A KEGG organism pathway
Organism: Halobacterium sp. DL1 (Prokaryotes > Archaea > Methanobacteriota > Halobacterium)
Genes are placed on KEGG's reference pathway by orthology. The organism may not use every step.

[Reactions]
L-Tyrosine <=> 3-(4-Hydroxyphenyl)pyruvate. L-Tyrosine + 2-Oxoglutarate <=> 3-(4-Hydroxyphenyl)pyruvate + L-Glutamate (R00734, EC 2.6.1.1, 2.6.1.9). Catalysed by aspartate aminotransferase: HALDL1_06655, HALDL1_07340; histidinol-phosphate aminotransferase: HALDL1_11160.
Prephenate => 3-(4-Hydroxyphenyl)pyruvate. Prephenate + NAD+ <=> 3-(4-Hydroxyphenyl)pyruvate + CO2 + NADH + H+ (R01728, EC 1.3.1.12). Catalysed by prephenate dehydrogenase: HALDL1_09580.

[Compounds on the reference map, across all species]
L-Tyrosine; L-Proline; Prephenate; 3-(4-Hydroxyphenyl)pyruvate; Coumermycin A1; Novobiocin; Clorobiocin; 3-Dimethylallyl-4-hydroxyphenylpyruvate; 3-Dimethylallyl-4-hydroxymandelic acid; 3-Dimethylallyl-4-hydroxybenzoate; 3-Dimethylallyl-4-hydroxybenzaldehyde; 3-Dimethylallyl-beta-hydroxy-L-tyrosyl-[pcp]; L-Tyrosyl-[pcp]; beta-Hydroxy-L-tyrosyl-[pcp]; beta-Keto-L-tyrosyl-[pcp]; 2-Hydroxy-beta-keto-L-tyrosyl-[pcp]; 3-Amino-4,7-dihydroxycoumarin; 3-Amino-4,7-dihydroxy-8-chlorocoumarin; L-Prolyl-[pcp]; Chlorobiocic acid; Novclobiocin 105; Novclobiocin 104; Novobiocic acid; Demethyldecarbamoylnovobiocin; Decarbamoylnovobiocin; 3-Methylpyrrole-2,4-dicarboxylic acid; Coumermic acid; Coumermycin D; dTDP-5-dimethyl-L-lyxose; Pyrrole-2-carbonyl-[pcp]; 8-Demethylnovobiocic acid; 5-[[(4,7-Dihydroxy-2-oxo-2H-1-benzopyran-3-yl)amino]carbonyl]-4-methyl-1H-pyrrole-3-carboxylate

Name of this pathway: Novobiocin biosynthesis - Halobacterium sp. DL1
KEGG pathway hdl00401
Class: Metabolism > Biosynthesis of other secondary metabolites

[Drugs]
Coumermycin (USAN)

[Related pathways]
Arginine and proline metabolism; Phenylalanine, tyrosine and tryptophan biosynthesis; Polyketide sugar unit biosynthesis
